Phytohormone action > auxin > biosynthesis > indole-3-pyruvic acid (IPyA) pathway > flavin-dependent monooxygenase (YUCCA)
Digitaria exilis, MapMan bin assignment (PLAZA 5.0)

Identifier: 11.2.1.1.2
Parent bin: Phytohormone action > auxin > biosynthesis > indole-3-pyruvic acid (IPyA) pathway

Genes assigned to this bin (24):
Dexi2A01G0011020, Dexi5B01G0021730, Dexi5A01G0001220, Dexi8B01G0014470, Dexi2B01G0010350, Dexi3A01G0030960, Dexi5A01G0026000, Dexi8A01G0008960, Dexi3B01G0032420, Dexi9A01G0046340, Dexi5B01G0001230, Dexi8B01G0007830, Dexi8A01G0016080, DexiUA01G0001520, Dexi5A01G0021680, Dexi5A01G0012630, Dexi9B01G0045720, Dexi5A01G0001210, Dexi5B01G0012950, Dexi8B01G0014520, Dexi7B01G0001270, Dexi3A01G0005080, Dexi8A01G0016280, Dexi5B01G0026290
